# very long-chain acyl-CoA dehydrogenase deficiency pathway

Organism: Chlorocebus sabaeus
Source: Rat Genome Database Pathway Ontology annotations
Evidence codes: ISO sequence orthology

VLCAD deficiency is due to alterations in fatty acid beta oxidation pathway. It is an inherited metabolic disease due to mutations in the ACADVL gene. It appears in infancy or early childhood and is manifested  as lack of energy and muscle weakness.

Genes annotated directly: ISO from SMPDB (14):
- HADHB (hydroxyacyl-CoA dehydrogenase trifunctional multienzyme complex subunit beta)
- ACADVL (acyl-CoA dehydrogenase very long chain)
- ACAT1 (acetyl-CoA acetyltransferase 1)
- CPT2 (carnitine palmitoyltransferase 2)
- ACADS (acyl-CoA dehydrogenase short chain)
- ACADL (acyl-CoA dehydrogenase long chain)
- HADHA (hydroxyacyl-CoA dehydrogenase trifunctional multienzyme complex subunit alpha)
- ACADSB (acyl-CoA dehydrogenase short/branched chain)
- ACADM (acyl-CoA dehydrogenase medium chain)
- ACSL1 (acyl-CoA synthetase long chain family member 1)
- GCDH (glutaryl-CoA dehydrogenase)
- ACAA2 (acetyl-CoA acyltransferase 2)
- ECHS1 (enoyl-CoA hydratase, short chain 1)
- CPT1A (carnitine palmitoyltransferase 1A)

Identifier: PW:0001594
Synonyms: VLCAD deficiency pathway
Parent terms: is a musculoskeletal disease pathway; is a inborn error of lipid metabolism pathway
